Organism: Gigaspora rosea. Proteins placed by automatic annotation (unreviewed entries).

Sub-pathway: CTP from UDP
Step 2 of 2: CTP synthase (glutamine hydrolyzing) (EC 6.3.4.2). Genes: C2G38_1958448 (A0A397VRV0)
  UTP + L-glutamine + ATP + H2O = CTP + L-glutamate + ADP + phosphate + 2 H(+) [RHEA:26426]

Pathway: CTP biosynthesis via de novo pathway (pyrimidine metabolism) in Gigaspora rosea.
